MapMan bin: Coenzyme metabolism > chlorophyll metabolism > chlorophyll biosynthesis > magnesium-chelatase complex > component CHLH
Species: Beta vulgaris subsp. vulgaris
Database: MapMan bin assignment (MapMan store resource 534)
Identifier: 7.13.1.1.2
Parent bin: Coenzyme metabolism > chlorophyll metabolism > chlorophyll biosynthesis > magnesium-chelatase complex

Genes assigned to this bin (1):
- bv3_061530_mkut
